# Phenylalanine, tyrosine and tryptophan biosynthesis - Phyllostomus hastatus (greater spear-nosed bat)
KEGG pathway phas00400
Organism: Phyllostomus hastatus (greater spear-nosed bat) (Eukaryotes > Animals > Mammals > Chiroptera)
The steps and any description are KEGG's general ones. This genome's genes are matched to them by orthology.
Class: Metabolism > Amino acid metabolism

## Reactions
* Phenylpyruvate <=> L-Phenylalanine. L-Phenylalanine + 2-Oxoglutarate <=> Phenylpyruvate + L-Glutamate (R00694, EC 2.6.1.1, 2.6.1.5). Catalysed by tyrosine aminotransferase: TAT (123805810); aspartate aminotransferase, cytoplasmic: GOT1L1 (123807761), GOT1 (123828977); aspartate aminotransferase, mitochondrial: GOT2 (123805961).
* 3-(4-Hydroxyphenyl)pyruvate <=> L-Tyrosine. L-Tyrosine + 2-Oxoglutarate <=> 3-(4-Hydroxyphenyl)pyruvate + L-Glutamate (R00734, EC 2.6.1.1, 2.6.1.5). Catalysed by tyrosine aminotransferase: TAT; aspartate aminotransferase, cytoplasmic: GOT1L1, GOT1; aspartate aminotransferase, mitochondrial: GOT2.
* L-Phenylalanine => Phenylpyruvate. L-Phenylalanine + H2O + Oxygen <=> Phenylpyruvate + Ammonia + Hydrogen peroxide (R00689, EC 1.4.3.2). Catalysed by L-amino-acid oxidase: IL4I1 (123830204), 123832082.
* L-Phenylalanine => L-Tyrosine. Tetrahydrobiopterin + L-Phenylalanine + Oxygen <=> Dihydrobiopterin + L-Tyrosine + H2O (R01795, EC 1.14.16.1). Catalysed by phenylalanine-4-hydroxylase: PAH (123810692).
* L-Tyrosine => 3-(4-Hydroxyphenyl)pyruvate. L-Tyrosine + H2O + Oxygen <=> 3-(4-Hydroxyphenyl)pyruvate + Ammonia + Hydrogen peroxide (R00729, EC 1.4.3.2). Catalysed by L-amino-acid oxidase: IL4I1, 123832082.
